Aromatic amino acid biosynthesis in Candidatus Sumerlaea chitinivorans

Genome GCA_003290465.1 (Other_Bacteria); 18 of 23 orthologous groups present.

- AroGA, 3-deoxy-D-arabino-heptulosonate 7-phosphate (DAHP) synthase (COG2876; EC 2.5.1.54): BRCON_0302 (AXA35079.1, 342 aa)
  D-erythrose 4-phosphate + phosphoenolpyruvate + H2O = 7-phospho-2-dehydro-3-deoxy-D-arabino-heptonate + phosphate
- AroB, 3-dehydroquinate synthetase (COG0337; EC 4.2.3.4): BRCON_2398 (AXA37168.1, 408 aa)
  7-phospho-2-dehydro-3-deoxy-D-arabino-heptonate = 3-dehydroquinate + phosphate
- AroQ, 3-dehydroquinate dehydratase (COG0757; EC 4.2.1.10): BRCON_0372 (AXA35149.1, 162 aa)
  3-dehydroquinate = 3-dehydroshikimate + H2O
- AroE, Shikimate 5-dehydrogenase (COG0169; EC 1.1.1.25): BRCON_1849 (AXA36626.1, 294 aa)
  shikimate + NADP(+) = 3-dehydroshikimate + NADPH + H(+)
- AroK, Shikimate kinase (COG0703; EC 2.7.1.71): BRCON_0469 (AXA35246.1, 406 aa)
  shikimate + ATP = 3-phosphoshikimate + ADP + H(+)
- AroA, 5-enolpyruvylshikimate-3-phosphate synthase (COG0128; EC 2.5.1.19): BRCON_1579 (AXA36356.1, 477 aa)
  3-phosphoshikimate + phosphoenolpyruvate = 5-O-(1-carboxyvinyl)-3-phosphoshikimate + phosphate
- AroC, Chorismate synthase (COG0082; EC 4.2.3.5): BRCON_0468 (AXA35245.1, 398 aa)
  5-O-(1-carboxyvinyl)-3-phosphoshikimate = chorismate + phosphate
- PheA, Chorismate mutase (COG1605; EC 5.4.99.5): BRCON_1352 (AXA36129.1, 370 aa)
  chorismate = prephenate
- PheA2, Prephenate dehydratase (COG0077; EC 4.2.1.51): BRCON_1352 (AXA36129.1, 370 aa)
  prephenate + H(+) = 3-phenylpyruvate + CO2 + H2O
- TyrA, Prephenate dehydrogenase (COG0287; EC 1.3.1.12): BRCON_0303 (AXA35080.1, 291 aa)
  prephenate + NAD(+) = 3-(4-hydroxyphenyl)pyruvate + CO2 + NADH
- TrpE, Anthranilate/para-aminobenzoate synthases component I (COG0147): BRCON_0782 (AXA35559.1, 494 aa), BRCON_2113 (AXA36890.1, 537 aa)
- PabA, Anthranilate/para-aminobenzoate synthase component II (glutamine amidotransferase) (COG0512): BRCON_0781 (AXA35558.1, 190 aa)
- TrpD, Anthranilate phosphoribosyltransferase glycosyltransferase domain (COG0547; EC 2.4.2.18): BRCON_1258 (AXA36035.1, 337 aa)
  N-(5-phospho-beta-D-ribosyl)anthranilate + diphosphate = 5-phospho-alpha-D-ribose 1-diphosphate + anthranilate
- TrpF, Phosphoribosylanthranilate isomerase (COG0135; EC 5.3.1.24): BRCON_0886 (AXA35663.1, 213 aa)
  N-(5-phospho-beta-D-ribosyl)anthranilate = 1-(2-carboxyphenylamino)-1-deoxy-D-ribulose 5-phosphate
- TrpC, Indole-3-glycerol phosphate synthase (COG0134; EC 4.1.1.48): BRCON_1259 (AXA36036.1, 281 aa)
  1-(2-carboxyphenylamino)-1-deoxy-D-ribulose 5-phosphate + H(+) = (1S,2R)-1-C-(indol-3-yl)glycerol 3-phosphate + CO2 + H2O
- TrpA, Tryptophan synthase alpha chain (COG0159; EC 4.2.1.20): BRCON_0999 (AXA35776.1, 273 aa)
  (1S,2R)-1-C-(indol-3-yl)glycerol 3-phosphate + L-serine = D-glyceraldehyde 3-phosphate + L-tryptophan + H2O
- TrpB, Tryptophan synthase beta chain (COG0133; EC 4.2.1.20): BRCON_0887 (AXA35664.1, 398 aa)
  (1S,2R)-1-C-(indol-3-yl)glycerol 3-phosphate + L-serine = D-glyceraldehyde 3-phosphate + L-tryptophan + H2O
- TrpB2, Predicted alternative tryptophan synthase beta-subunit (paralog of TrpB) (COG1350; EC 4.2.1.20): BRCON_2650 (AXA37392.1, 438 aa)
  (1S,2R)-1-C-(indol-3-yl)glycerol 3-phosphate + L-serine = D-glyceraldehyde 3-phosphate + L-tryptophan + H2O
Not found in this genome: AroG1 (COG0722), AroG2 (COG3200), AroD (COG0710), AroK2 (COG1685), AroH (COG4401)
